# RNA polymerase - Lactobacillus helveticus CNRZ32
KEGG pathway lhv03020
Organism: Lactobacillus helveticus CNRZ32 (Prokaryotes > Bacteria > Bacilli > Lactobacillus)
Projected from a reference pathway through KEGG orthologs, so not all of it need apply to this organism.
Class: Genetic Information Processing > Transcription

## Genes
lhe_1764: DNA-directed RNA polymerase alpha subunit [K03040; EC 2.7.7.6]
lhe_1796: DNA-directed RNA polymerase beta subunit [K03043; EC 2.7.7.6]
lhe_1795: DNA-directed RNA polymerase beta prime subunit [K03046; EC 2.7.7.6]
lhe_1842: DNA-directed RNA polymerase subunit delta [K03048]
lhe_1329: DNA-directed RNA polymerase omega subunit [K03060; EC 2.7.7.6]
